EMBL GEMs Rudaea cellulosilytica DSM 22992, a genome-scale metabolic model of Rudaea cellulosilytica DSM 22992: subsystems with one or two reactions
The model file names no subsystems; reactions are grouped by the subsystem or pathway that their identifiers have in BiGG, VMH, KEGG or MetaCyc, so a group may be only a fragment of its pathway.

Urea cycle and metabolism of amino groups
- 4-Aminobutanal + H2O + NADP+ => 4-Aminobutanoate + 2 H+ + NADPH in the cytosol. 4-Aminobutyraldehyde:NAD+ oxidoreductase (EC 1.2.1.3), encoded by WP_018971880.1.

Carbohydrate Metabolism
- (S)-2-Acetolactate + H+ => CO2 + R Acetoin in the cytosol. Acetolactate decarboxylase (EC 4.1.1.5), no gene assigned.

Propanoate metabolism
- ATP + CoA + Propionate (n-C3:0) => AMP + Propanoyl-CoA + Diphosphate in the cytosol. Acetyl-CoA synthase (propionate) (EC 6.2.1.17), encoded by WP_018971564.1.
- CoA + NAD+ + (S)-Methylmalonate semialdehyde => CO2 + NADH + Propanoyl-CoA in the cytosol. (S)-Methylmalonate semialdehyde:NAD+ oxidoreductase (CoA-propanoylating) (EC 1.2.1.27), encoded by WP_018974095.1.

Nucleotide Metabolism
- AMP + Inorganic triphosphate <=> ADP + Diphosphate in the cytosol. Adenylate kinase (Inorganic triphosphate) (EC 2.7.4.3), encoded by WP_018972034.1.
- CMP + H+ + H2O => Ammonium + UMP in the cytosol. CMP deaminase (EC 3.5.4.12), encoded by WP_018972887.1.

Nucleotides
- DAMP + DATP <=> 2 DADP in the cytosol. Adenylate kinase (d form), encoded by WP_018972034.1.
- ATP + H+ + Sulfate => Adenosine 5'-phosphosulfate + Diphosphate in the cytosol. Sulfate adenylyltransferase (EC 2.7.7.4), encoded by WP_018973086.1 and WP_018973087.1.

Purine synthesis
- Adenosine + GTP => AMP + GDP + H+ in the cytosol. Adenosine kinase, encoded by WP_018972452.1.
- Adenosine + DGTP => AMP + DGDP + H+ in the cytosol. Adenosine kinase, encoded by WP_018972452.1.

Coenzymes and prosthetic groups
- 5-amino-1-(5-phospho-D-ribosyl)imidazole + H2O => 4-Amino-5-hydroxymethyl-2-methylpyrimidine + Glycolaldehyde + 0.5 O2 + Phosphate in the cytosol. 4 amino 5 hydroxymethyl 2 methylpyrimidine synthetase, encoded by WP_018971642.1.

IMP Biosynthesis
- 5-amino-1-(5-phospho-D-ribosyl)imidazole + CO2 <=> 5-amino-1-(5-phospho-D-ribosyl)imidazole-4-carboxylate + H+ in the cytosol. Phosphoribosylaminoimidazole carboxylase (EC 4.1.1.21), encoded by WP_018973948.1 and WP_033409830.1.

TCA cycle
- NAD+ + Dihydrolipoamide => H+ + NADH + Lipoamide in the cytosol. Pyruvate dehydrogenase (dihydrolipoamide dehydrogenase) reversible (EC 1.8.1.4), encoded by WP_018974794.1.
- 2-Oxoglutarate + H+ + Lipoamide <=> CO2 + S Succinyldihydrolipoamide in the cytosol. Oxoglutarate dehydrogenase (lipoamide) (EC 1.2.4.2), encoded by WP_018974796.1.

Stickland Reaction
- 2-Oxoglutarate + D-Alanine <=> D-Glutamate + Pyruvate in the cytosol. D-alanine transaminase (EC 2.6.1.21), encoded by WP_018974352.1.

Glycerolipid metabolism
- D-Glyceraldehyde + H+ + NADPH => Glycerol + NADP+ in the cytosol. Alcohol dehydrogenase  glycerol  NADP (EC 1.1.1.72), encoded by WP_026293044.1 or WP_026293422.1.
- D-Glyceraldehyde + H2O + NAD+ => (R)-Glycerate + 2 H+ + NADH in the cytosol. D-Glyceraldehyde dehydrogenase (EC 1.2.1.3), encoded by WP_018971880.1.

Redox Metabolism
- Hydrogen peroxide + Methanol => Formaldehyde + 2 H2O in the cytosol. Peroxidase (multiple substrates) (EC 1.11.1.7), encoded by WP_018971318.1.
- Formaldehyde + H2O + NAD+ => Formate + 2 H+ + NADH in the cytosol. Aldehyde dehydrogenase  formaldehyde  NAD (EC 1.2.1.46), encoded by WP_018973306.1 or WP_033410481.1.

Sulfur metabolism
- Reduced FMN + O2 + Taurine => Aminoacetaldehyde + FMN + H+ + H2O + Sulfite in the cytosol. FMNH2 dependent monooxygenase, no gene assigned.
- Aminoacetaldehyde + H2O + NAD+ => Glycine + 2 H+ + NADH in the cytosol. Aminoacetaldehyde oxidation, encoded by WP_018971880.1.

Starch metabolism
- 199 H2O + Amylose (n=300 repeat units, alpha-1,4-glc) => 100 D-Glucose + 100 Maltose in the extracellular space. Amylose hydrolysis by alpha-1,4-amylase, encoded by WP_018971200.1.

Urea cycle/amino group metabolism
- L-Arginine + H2O => Ornithine + Urea in the cytosol. Arginase (EC 3.5.3.1), encoded by WP_018971612.1.

Alternate Carbon and Nitrogen source, Amines and Polyamines Metabolism
- Betaine aldehyde + H2O + NADP+ => Glycine betaine + 2 H+ + NADPH in the cytosol. Betaine-aldehyde dehydrogenase (EC 1.2.1.8), no gene assigned.
- H2O + Choline sulfate => Choline + H+ + Sulfate in the cytosol. CHOLINE-SULFATASE-RXN (EC 3.1.6.6), encoded by WP_018974083.1.

Cellulose Metabolism
- Phosphate + Cellobiose <=> D-Glucose 1-phosphate + D-Glucose in the cytosol. Cellobiose phosphorylase (EC 2.4.1.20), encoded by WP_051084158.1.
- 124 H2O + Celluose (n=500 repeating units, beta-1,4 glc) => 125 Cellulose (n=4 repeating units) in the extracellular space. Endoglucanase (beta-1,4 glc) (extracellular), encoded by WP_018974484.1.

cyanophycin metabolism
- 2 H2O + Cyanophycin (multi-Larginyl-poli [L--aspartic acid]) polimer (n+2) => L-Arginine + L-Aspartate + Cyanophycin (multi-Larginyl-poli [L--aspartic acid]) polimer (n) in the cytosol. Cyanophycinase, encoded by WP_018973813.1.
- L-Arginine + L-Aspartate + 2 ATP + Cyanophycin (multi-Larginyl-poli [L--aspartic acid]) polimer (n) => 2 ADP + 2 H+ + 2 Phosphate + Cyanophycin (multi-Larginyl-poli [L--aspartic acid]) polimer (n+2) in the cytosol. Cyanophycin sinthetase, encoded by WP_018973814.1.

Glycine, serine and threonine metabolism
- Hydrogen sulfide + L-Serine => L-Cysteine + H2O in the cytosol. L-cysteine (EC 4.2.1.22), encoded by WP_018971588.1.
- Glycine + H+ + Lipoylprotein => CO2 + S Aminomethyldihydrolipoylprotein in the cytosol. Glycine-cleavage complex (EC 1.4.4.2), encoded by WP_018971478.1 and WP_018974399.1.

Pyrimidine metabolism
- DCMP + H+ + H2O <=> DUMP + Ammonium in the cytosol. DCMP deaminase (EC 3.5.4.12), encoded by WP_018972887.1.
- CTP + H+ + H2O => Ammonium + UTP in the cytosol. DCTP deaminase (EC 3.5.4.13), encoded by WP_018974075.1.

Purine metabolism
- ATP + Deoxyguanosine => ADP + DGMP + H+ in the cytosol. Deoxyguanosine kinase (EC 2.7.1.113, 2.7.1.145, 2.7.1.74), no gene assigned.
- Guanosine + H2O => Guanine + D-Ribose in the cytosol. Gnnuc (EC 3.2.2.8), no gene assigned.

Riboflavin metabolism
- GTP + 3 H2O => Formate + 2 H+ + Diphosphate + 2 5 Diamino 6 hydroxy 4 5 phosphoribosylamino pyrimidine in the cytosol. GTP cyclohydrolase II, encoded by WP_018972732.1 or WP_018974759.1.
- H+ + H2O + 2 5 Diamino 6 hydroxy 4 5 phosphoribosylamino pyrimidine => 5-Amino-6-(5'-phosphoribosylamino)uracil + Ammonium in the cytosol. Diaminohydroxyphosphoribosylaminopyrimidine deaminase, encoded by WP_018972729.1.

Aromatic Compounds Degradation, B Ketoadipate pathway
- 3-Dehydroshikimate => H2O + 3,4-Dihydroxybenzoate in the cytosol. Dehydroshikimate dehydratase (EC 4.2.1.118), no gene assigned.

Pyrimidine catabolism
- 5,6-dihydrouracil + NADP+ <=> H+ + NADPH + Uracil in the cytosol. Dihydrouracil dehydrogenase (NADP) (EC 1.3.1.2), encoded by WP_018974092.1.

Fructose and mannose metabolism
- D-Fructose 1-phosphate <=> Dihydroxyacetone phosphate + D-Glyceraldehyde in the cytosol. D Fructose 1 phosphate D glyceraldehyde 3 phosphate lyase (EC 4.1.2.13), encoded by WP_018973876.1.
- GTP + H+ + D-Mannose 1-phosphate => GDP-D-mannose + Diphosphate in the cytosol. Mannose 1 phosphate guanylyltransferase (EC 2.7.7.13), encoded by WP_018971412.1.

Methane metabolism
- Formate + NAD+ => CO2 + NADH in the cytosol. Formate dehydrogenase (EC 1.2.1.2), encoded by (WP_018972467.1 and WP_018972468.1 and WP_018972473.1) or (WP_018974694.1 and WP_018974696.1 and WP_018974697.1 and WP_018974698.1).

One carbon pool by folate
- 5,6,7,8-Tetrahydrofolate + S Aminomethyldihydrolipoylprotein => 5,10-Methylenetetrahydrofolate + Ammonium + Dihydrolipolprotein in the cytosol. Glycine cleavage complex (EC 2.1.2.10), encoded by WP_018971787.1.

Membrane Metabolism
- 5 L Glutamyl L alanine => L-Alanine + 5-Oxoproline in the cytosol. GGLUCT2, no gene assigned.

Glycogen Metabolism
- 1124 H2O + Glycogen (n=1500 repeat units) (glc alpha 1,4/6 glc) => 750 D-Glucose + 375 Maltose in the extracellular space. Glycogen hydrolysis by samylases, encoded by WP_018971200.1.

Glutathione metabolism
- 2 Reduced glutathione + Hydrogen peroxide => Oxidized glutathione + 2 H2O in the cytosol. Glutathione peridoxase (EC 1.11.1.9), encoded by WP_018971791.1.
- ATP + 2 H2O + 5-Oxoproline => ADP + L-Glutamate + H+ + Phosphate in the cytosol. 5-Oxoproline amidohydrolase (ATP-hydrolysing) (ir) (EC 3.5.2.9), no gene assigned.

Terpenoid backbone biosynthesis
- Hydroxymethylglutaryl CoA => Acetoacetate + Acetyl-CoA in the cytosol. Hydroxymethylglutaryl-CoA lyase (EC 4.1.3.4), encoded by WP_018973658.1.

Citrate cycle (TCA cycle)
- Isocitrate + NAD+ <=> 2-Oxoglutarate + CO2 + NADH in the cytosol. Isocitrate dehydrogenase (NAD) (EC 1.1.1.41), encoded by WP_018971364.1.

Laminarine Metabolism
- H2O + Laminaribiose => 2 D-Glucose in the cytosol. Laminaribiase, encoded by WP_018973862.1.

Polyprenyl Metabolism
- 2-C-methyl-D-erythritol 2,4-cyclodiphosphate + H+ => 1-hydroxy-2-methyl-2-(E)-butenyl 4-diphosphate + H2O in the cytosol. 2C-methyl-D-erythritol 2,4 cyclodiphosphate dehydratase, encoded by WP_018974364.1.

1 2 Propanediol Catabolism
- CoA + NAD+ + Propanal <=> H+ + NADH + Propanoyl-CoA in the cytosol. Methylmalonate-semialdehyde dehydrogenase (propanol) (EC 1.2.1.87), encoded by WP_018974095.1.

Inositol Metabolism
- CoA + Malonate semialdehyde + NAD+ => Acetyl-CoA + CO2 + NADH in the cytosol. Methylmalonate-semialdehyde dehydrogenase (malonic semialdehyde) (EC 1.2.1.27), encoded by WP_018974095.1.

Mannitol Metabolism
- NAD+ + D-Mannitol => D-Fructose + H+ + NADH in the cytosol. Mannitol dehydrogenase (fructose) (EC 1.1.1.67), no gene assigned.
- NAD+ + D-Mannitol <=> H+ + D-Mannose + NADH in the cytosol. Mannitol dehydrogenase (EC 1.1.1.255), no gene assigned.

Membrane bioenergetics
- H+ + NADH + Menaquinone 7 => NAD+ + Menaquinol 7 in the cytosol. NADH dehydrogenase  Menaquinone 7  no proton, encoded by WP_018972386.1.
- 2 H+ [cytosol] + Nitrate [cytosol] + Menaquinol 7 [cytosol] => H2O [cytosol] + Nitrite [cytosol] + 2 H+ [extracellular space] + Menaquinone 7 [cytosol]. Nitrate reductase, no gene assigned.

Other
- H+ + Ammonia <=> Ammonium in the cytosol. Ammomnium proton dissociation, spontaneous (no gene).

Biomass and maintenance functions
- ATP + H2O => ADP + H+ + Phosphate in the cytosol. Nucleoside-triphosphatase (ATP) (EC 3.6.4.9), encoded by WP_018974655.1 or WP_026293097.1 or WP_083919002.1.
- ATP + H2O => ADP + H+ + Phosphate in the cytosol. ATP maintenance requirement (EC 3.6.1.15, 3.6.1.3, 3.6.1.5), spontaneous (no gene).

Nitrite metabolism
- Nitrate + Reduced thioredoxin => H2O + Nitrite + Oxidized thioredoxin in the cytosol. NTRARz, encoded by WP_018974922.1.

Gluconeogenesis
- H+ + Pyruvate + Lipoamide => CO2 + S-Acetyldihydrolipoamide in the cytosol. Pyruvate dehydrogenase (lipoamide) (EC 1.2.4.1), encoded by WP_018971619.1.
- CoA + S-Acetyldihydrolipoamide <=> Acetyl-CoA + Dihydrolipoamide in the cytosol. Pyruvate dehydrogenase (dihydrolipoamide) reversible (EC 2.3.1.12), encoded by WP_018972368.1.

Respiration
- ATP + Diphosphate => ADP + Inorganic triphosphate in the cytosol. Polyphosphate kinase, encoded by WP_018971216.1 or WP_018971370.1.
- ATP + Phosphate => ADP + Diphosphate in the cytosol. Polyphosphate kinase, encoded by WP_018971216.1.

Calvin cycle/Pentose phosphate pathway
- ATP + D-Ribulose 5-phosphate => ADP + H+ + D-Ribulose 1,5-bisphosphate in the cytosol. Phosphoribulokinase (EC 2.7.1.19), no gene assigned.

Vitamin B6 metabolism
- O2 + Pyridoxine => Hydrogen peroxide + Pyridoxal in the cytosol. Pyridoxine oxidase (EC 1.4.3.5), encoded by WP_018971240.1 or WP_018971346.1.

Pyridoxine Metabolism
- 2 Hydrogen peroxide + Pyridoxamine => 2 H2O + Ammonium + 0.5 O2 + Pyridoxal in the cytosol. Pyridoxal oxidase (EC 1.4.3.5), encoded by WP_018971240.1.

Alternate Carbon source
- H2O + Raffinose => D-Fructose + Melibiose in the periplasm. Raffinose hydrolase (EC 3.2.1.26), no gene assigned.

Carbon fixation
- O2 + D-Ribulose 1,5-bisphosphate => 2-Phosphoglycolate + 3-Phospho-D-glycerate + 2 H+ in the cytosol. Ribulose-bisphosphate carboxylase (EC 4.1.1.39), encoded by WP_018973870.1 and WP_051084211.1.

Alanine, aspartate and glutamate metabolism
- Pyruvate + L-Serine <=> L-Alanine + Hydroxypyruvate in the cytosol. Serine-pyruvate aminotransferase (EC 2.6.1.51), encoded by WP_018974079.1.

Oxidoreduction of electron transfer metabolites
- H+ + NADPH + Succinyl-CoA <=> CoA + NADP+ + Succinic semialdehyde in the cytosol. Succinyl-coA reductase (NADPH) (EC 1.2.1.76), encoded by WP_018974494.1.

Phosphate and sulfur
- 4 H+ + 3 NADPH + Sulfite => 3 H2O + Hydrogen sulfide + 3 NADP+ in the cytosol. Sulfite reductase  NADPH2 (EC 1.8.1.2), encoded by WP_033408960.1.

Lipopolysaccharide biosynthesis
- DTDP-L-rhamnose + NADP+ <=> DTDP-4-dehydro-6-deoxy-L-mannose + H+ + NADPH in the cytosol. DTDP-4-dehydrorhamnose reductase (EC 1.1.1.133), no gene assigned.

Cofactor and Prosthetic Group Metabolism
- Hydrogen peroxide + Reduced thioredoxin => 2 H2O + Oxidized thioredoxin in the cytosol. Hydrogen peroxide reductase (thioredoxin) (EC 1.11.1.16), encoded by (WP_018971357.1 and WP_018972419.1) or (WP_018971357.1 and WP_018974315.1) or (WP_018974922.1 and WP_083918753.1).

Tryptophan metabolism
- 2-Oxoglutarate + L-Tryptophan <=> L-Glutamate + Indolepyruvate in the cytosol. Tryptophan transaminase (EC 2.6.1.27), encoded by WP_018972281.1 or WP_018973340.1 or WP_018974919.1.

Aminosugar metabolism
- H2O + UDP-N-acetyl-D-glucosamine => N-Acetyl-D-mannosamine + H+ + UDP in the cytosol. UDP-N-acetyl-D-glucosamine 2-epimerase (Hydrolysis) (EC 5.1.3.7), encoded by WP_083918941.1.

UREA CYCLE
- 2 H+ + H2O + Urea => CO2 + 2 Ammonium in the cytosol. Urease (EC 3.5.1.5), encoded by WP_018972000.1 and WP_018972001.1 and WP_026293049.1.

Xylan Metabolism
- 2 H2O + Xylotriose <=> 3 D-Xylose in the cytosol. Exo-xylosidase, encoded by WP_018973862.1.
- H2O + Xylobiose <=> 2 D-Xylose in the cytosol. Exo-xylosidase, encoded by WP_018973862.1.